# Homologous recombination - Brevundimonas mediterranea
KEGG pathway bmed03440
Organism: Brevundimonas mediterranea (Prokaryotes > Bacteria > Alphaproteobacteria > Brevundimonas)
Derived from the reference map by orthology, which does not show that the pathway is active here.
Class: Genetic Information Processing > Replication and repair

## Genes
- recJ (GYM46_15535): single-stranded-DNA-specific exonuclease RecJ [K07462; EC 3.1.-.-]
- ssb (GYM46_02750): single-stranded DNA-binding protein [K03111]
- GYM46_09155: hypothetical protein [K03111]
- GYM46_09160: single-stranded DNA-binding protein [K03111]
- recF (GYM46_04750): DNA replication/repair protein RecF [K03629]
- recO (GYM46_15175): DNA repair protein RecO [K03584]
- recR (GYM46_10280): recombination protein RecR [K06187]
- recA (GYM46_09640): recombinase RecA [K03553]
- polA (GYM46_07025): DNA polymerase I [K02335; EC 2.7.7.7]
- ruvA (GYM46_05305): Holliday junction branch migration protein RuvA [K03550]
- ruvB (GYM46_05300): Holliday junction branch migration DNA helicase RuvB [K03551; EC 5.6.2.4]
- ruvC (GYM46_05310): crossover junction endodeoxyribonuclease RuvC [K01159; EC 3.1.21.10]
- recG (GYM46_16500): ATP-dependent DNA helicase RecG [K03655; EC 5.6.2.4]
- dnaE (GYM46_14765): DNA polymerase III subunit alpha [K02337; EC 2.7.7.7]
- GYM46_04745: DNA polymerase III subunit beta [K02338; EC 2.7.7.7]
- GYM46_10245: DNA polymerase III subunit gamma/tau [K02343; EC 2.7.7.7]
- GYM46_07395: DNA polymerase III subunit delta [K02340; EC 2.7.7.7]
- GYM46_16525: DNA polymerase III subunit delta' [K02341; EC 2.7.7.7]
- dnaQ (GYM46_07475): DNA polymerase III subunit epsilon [K02342; EC 2.7.7.7]
- GYM46_15735: DNA polymerase III subunit chi [K02339; EC 2.7.7.7]
- GYM46_08280: primosomal protein N' [K04066; EC 5.6.2.4]
